# Vesicle trafficking > ER export trafficking > Coat protein II (COPII) coatomer machinery > coat protein recruiting > guanyl-nucleotide exchange factor (Sec12)

Organism: Sequoiadendron giganteum
Source: MapMan bin assignment (PLAZA 5.0)

Genes assigned to this bin (2):
- SEGI_21673
- SEGI_28359

Identifier: 22.1.1.2.2
Parent bin: Vesicle trafficking > ER export trafficking > Coat protein II (COPII) coatomer machinery > coat protein recruiting
